Pathway: Phenazine biosynthesis - Fretibacter rubidus
KEGG pathway frb00405
Organism: Fretibacter rubidus (Prokaryotes > Bacteria > Alphaproteobacteria > Fretibacter)
Derived from the reference map by orthology, which does not show that the pathway is active here.
Only part of this genome's gene assignments is listed here.
Class: Metabolism > Biosynthesis of other secondary metabolites

## Reactions
- Chorismate => Anthranilate. Chorismate + L-Glutamine <=> Anthranilate + Pyruvate + L-Glutamate (R00986, EC 4.1.3.27). Catalysed by anthranilate synthase component I: trpE (AB6B37_06095); anthranilate synthase component II: AB6B37_06090.
